Path2Models BMID000000141038: Ubiquinone and other terpenoid-quinone biosynthesis
Organism: Frankia symbiont subsp. Datisca glomerata
23 reactions and 20 genes.
The model assigns no subsystems; reactions are grouped by the KEGG pathway of their KEGG reaction, so a group may be only a fragment of its pathway. Arrows are two-way because the pipeline did not curate directions.

1. 4-(2-carboxyphenyl)-4-oxobutanoyl-CoA dehydratase (cyclizing), EC 4.1.3.36
   H2O + 1,4-dihydroxy-2-naphthoyl-CoA(4-) <=> H(+) + 4-(2'-carboxyphenyl)-4-oxobutyryl-CoA  (intracellular)
   Genes: FsymDg_2021 or MetaCyc_GHLT_2039_MONOMER

2. O-Succinylbenzoate:CoA ligase (AMP-forming), EC 6.2.1.26
   diphosphate(3-) + AMP + 4-(2'-carboxyphenyl)-4-oxobutyryl-CoA <=> CoA + 2-succinatobenzoate + ATP  (intracellular)
   Genes: MetaCyc_GHLT_375_MONOMER or MetaCyc_GHLT_2017_MONOMER or MetaCyc_GHLT_2022_MONOMER or MetaCyc_GHLT_2090_MONOMER or MetaCyc_GHLT_2394_MONOMER or MetaCyc_GHLT_3023_MONOMER or MetaCyc_GHLT_3371_MONOMER

3. (1R,6R)-6-hydroxy-2-succinylcyclohexa-2,4-diene-1-carboxylate hydrolyase (2-succinylbenzoate-forming), EC 4.2.1.113
   2-succinatobenzoate + H2O <=> (1R,6R)-2-(3-carboxylatopropanoyl)-6-hydroxycyclohexa-2,4-diene-1-carboxylate  (intracellular)

4. 2-succinyl-6-hydroxy-2,4-cyclohexadiene-1-carboxylate synthase, EC 4.2.99.20
   (1R,6R)-2-(3-carboxylatopropanoyl)-6-hydroxycyclohexa-2,4-diene-1-carboxylate + pyruvate <=> 2-succinyl-5-enolpyruvyl-6-hydroxy-3-cyclohexene-1-carboxylate  (intracellular)

5. 2-succinyl-5-enolpyruvyl-6-hydroxy-3-cyclohexene-1-carboxylate synthase, EC 2.2.1.9
   H(+) + 2-oxoglutarate + isochorismate(2-) <=> CO(2) + 2-succinyl-5-enolpyruvyl-6-hydroxy-3-cyclohexene-1-carboxylate  (intracellular)

6. 4-hydroxy-3-polyprenylbenzoate carboxy-lyase, EC 4.1.1.-
   H(+) + 4-Hydroxy-3-polyprenylbenzoate <=> CO(2) + 2-Polyprenylphenol  (intracellular)
   Genes: FsymDg_4027 or FsymDg_4029

7. 3-octaprenyl-4-hydroxybenzoate carboxy-lyase, EC 4.1.1.-
   H(+) + 4-hydroxy-3-octaprenylbenzoate <=> CO(2) + 2-octaprenylphenol  (intracellular)
   Genes: FsymDg_4027 or FsymDg_4029 or MetaCyc_GHLT_4062_MONOMER

8. R04987, EC 1.14.13.-
   3-(all-trans-octaprenyl)benzene-1,2-diol + H2O + NADP(+) <=> H(+) + 2-octaprenylphenol + dioxygen + NADPH  (intracellular)

9. 4-Hydroxyphenylpyruvate:oxygen oxidoreductase (hydroxylating,decarboxylating), EC 1.13.11.27
   CO(2) + homogentisate <=> 3-(4-hydroxyphenyl)pyruvate + dioxygen  (intracellular)
   Genes: FsymDg_1890 or MetaCyc_GHLT_1908_MONOMER

10. L-tyrosine:2-oxoglutarate aminotransferase, EC 2.6.1.1, 2.6.1.5, 2.6.1.57, 2.6.1.9
   2-oxoglutarate + L-tyrosine zwitterion <=> 3-(4-hydroxyphenyl)pyruvate + L-glutamate  (intracellular)
   Genes: FsymDg_2501

11. R06859, EC 2.1.1.163
   H(+) + Phylloquinone + S-adenosyl-L-homocysteine <=> S-adenosyl-L-methionine + demethylphylloquinone  (intracellular)
   Genes: FsymDg_4010

12. S-adenosyl-L-methione:demethylmenaquinone methyltransferase, EC 2.1.1.163
   H(+) + S-adenosyl-L-homocysteine + Menaquinone <=> S-adenosyl-L-methionine + 2-Demethylmenaquinone  (intracellular)
   Genes: FsymDg_4010

13. R08774, EC 2.1.1.201
   S-adenosyl-L-homocysteine + 2-Polyprenyl-3-methyl-6-methoxy-1,4-benzoquinone <=> S-adenosyl-L-methionine + 2-Polyprenyl-6-methoxy-1,4-benzoquinone  (intracellular)
   Genes: FsymDg_4010

14. methyltransferase, EC 2.1.1.163, 2.1.1.201
   H(+) + S-adenosyl-L-homocysteine + 2-Octaprenyl-3-methyl-6-methoxy-1,4-benzoquinone <=> S-adenosyl-L-methionine + 6-methoxy-2-octaprenyl-1,4-benzoquinone  (intracellular)
   Genes: FsymDg_4010

15. S-adenosyl-L-methionine:3-(all-trans-octaprenyl)benzene-1,2-diol 2-O-methyltransferase, EC 2.1.1.222, 2.1.1.64
   H(+) + 2-methoxy-6-(all-trans-octaprenyl)phenol + S-adenosyl-L-homocysteine <=> S-adenosyl-L-methionine + 3-(all-trans-octaprenyl)benzene-1,2-diol  (intracellular)

16. R08588, EC 1.21.-.-
   2 H(+) + cyclic dehypoxanthinylfutalosinate <=> dehypoxanthine futalosinate  (intracellular)
   Genes: MetaCyc_GHLT_4047_MONOMER

17. futalosine ribohydrolase, EC 3.2.2.26
   H2O + futalosine <=> hypoxanthine + dehypoxanthine futalosinate  (intracellular)
   Genes: MetaCyc_GHLT_162_MONOMER

18. 1,4-dihydroxy-2-naphthoyl-CoA hydrolase, EC 3.1.2.28
   H2O + 1,4-dihydroxy-2-naphthoyl-CoA(4-) <=> H(+) + CoA + 1,4-dihydroxy-2-naphthoate  (intracellular)

19. chorismate hydroxymutase, EC 5.4.4.2, 5.4.99.6
   chorismate(2-) <=> isochorismate(2-)  (intracellular)
   Genes: MetaCyc_GHLT_2843_MONOMER

20. Polyisopentenylpyrolinate:4-hydroxybenzoate nonaprenyltransferase, EC 2.5.1.-, 2.5.1.39
   H(+) + diphosphate(3-) + 4-Hydroxy-3-polyprenylbenzoate <=> 4-hydroxybenzoate + all-trans-Polyprenyl diphosphate  (intracellular)
   Genes: FsymDg_4028

21. all-trans-octaprenyl-diphosphate:4-hydroxybenzoate 3-octaprenyltransferase, EC 2.5.1.-, 2.5.1.39
   4-hydroxybenzoate + all-trans-Octaprenyl diphosphate <=> diphosphate(3-) + 4-hydroxy-3-octaprenylbenzoate  (intracellular)
   Genes: FsymDg_4028

22. solanesyl-diphosphate:4-hydroxybenzoate nonaprenyltransferase, EC 2.5.1.39
   H(+) + diphosphate(3-) + nonaprenyl-4-hydroxybenzoate <=> 4-hydroxybenzoate + Solanesyl diphosphate  (intracellular)

23. R05616, EC 2.5.1.-, 2.5.1.39
   all-trans-Hexaprenyl diphosphate + 4-hydroxybenzoate <=> diphosphate(3-) + 3-hexaprenyl-4-hydroxybenzoate  (intracellular)